Organism: Prunus mume
Source: PlantRegMap
Method: promoter motif matches that lie in conserved elements or pass the FunTFBS conservation filter

Targets with a functional binding site (FunTFBS) (13):
LOC103320380, LOC103323958, LOC103326547, LOC103326718, LOC103328410, LOC103329691, LOC103330010, LOC103333704, LOC103337241, LOC103341918, LOC103343915, LOC107881745, TRNAS-CGA

Targets with a motif in a conserved element (125):
LOC103328939, LOC103320475, LOC103322079, LOC103343735, LOC103334873, LOC103340998, LOC103319045, LOC103332525, LOC103335707, LOC103340152, LOC103333213, LOC103322125, LOC103324836, LOC103319377, LOC103338930, LOC103321762, LOC103326771, LOC103319635, LOC103319362, LOC103333421, LOC103339435, LOC103324268, LOC103323829, LOC103318688, LOC103335737,
LOC103330523, LOC103320239, LOC103328719, LOC103323728, LOC103335289, LOC103322294, LOC103325743, LOC103337537, LOC103328835, LOC103334048, TRNAI-UAU, LOC103336322, LOC107880555, LOC103334464, LOC103335805, LOC103340410, LOC103327941, LOC103343241, LOC103320703, LOC103336451, LOC103337770, LOC103323174, LOC103335411, LOC103332332, LOC103344594,
LOC103340071, LOC103329701, LOC103320219, LOC103339746, LOC103333238, LOC103343980, LOC103329306, LOC103325712, LOC103331667, LOC103330007, LOC103333809, LOC103327392, LOC103337914, LOC103322635, LOC103340704, LOC103322572, LOC103327586, LOC103331227, LOC103326115, LOC103325833, LOC103340916, LOC103330635, LOC103329318, TRNAA-AGC, LOC103329948,
LOC103331787, LOC103336432, LOC103321573, LOC103334602, LOC103341203, LOC103337430, LOC103320570, LOC107881239, LOC103329962, LOC103334552, LOC103335924, LOC103324537, LOC103341556, LOC103327915, LOC103334846, LOC103319360, LOC103334131, LOC103342009, LOC103324657, LOC103320599, LOC103325572, LOC103331977, LOC103334195, LOC103341555, LOC103338852,
LOC103318603, LOC103326976, LOC103330963, LOC103340684, LOC103323250, LOC103333202, LOC107880525, LOC103330978, LOC107881540, LOC103322475, LOC103333214, LOC103333808, LOC103336721, LOC103319300, LOC103320990, LOC107881755, LOC103321829, LOC103329305, LOC103320837, LOC103339398, LOC103323437, LOC103321570, LOC103329233, LOC103334322, LOC103332920

Regulon: LOC103320349 targets
